A KEGG organism pathway
Organism: Balaenoptera musculus (blue whale) (Eukaryotes > Animals > Mammals > Artiodactyla)
The steps and any description are KEGG's general ones. This genome's genes are matched to them by orthology.

[Genes]
- CDC34 (118893209): ubiquitin-conjugating enzyme E2 R1 isoform X1 [K02207; EC 2.3.2.23]
- UBE2R2 (118896553): ubiquitin-conjugating enzyme E2 R2 [K02207; EC 2.3.2.23]
- 118906822: ubiquitin-conjugating enzyme E2 R1-like [K02207; EC 2.3.2.23]
- UBA52 (118892000): ubiquitin-60S ribosomal protein L40 [K02927]
- 118881120: ubiquitin-40S ribosomal protein S27a-like [K02977]
- 118893025: ubiquitin-40S ribosomal protein S27a-like [K02977]
- 118900524: ubiquitin-40S ribosomal protein S27a-like [K02977]
- 118902720: ubiquitin-like [K02977]
- RPS27A (118906003): ubiquitin-40S ribosomal protein S27a [K02977]
- 118881395: S-phase kinase-associated protein 1-like [K03094]
- SKP1 (118892103): S-phase kinase-associated protein 1 [K03094]
- 118899610: S-phase kinase-associated protein 1-like [K03094]
- TRAF6 (118899213): TNF receptor-associated factor 6 isoform X1 [K03175; EC 2.3.2.27]
- UBA1 (118888508): ubiquitin-like modifier-activating enzyme 1 [K03178; EC 6.2.1.45]
- CUL1 (118900747): cullin-1 [K03347]
- 118900952: cullin-1-like [K03347]
- ANAPC1 (118905986): LOW QUALITY PROTEIN: anaphase-promoting complex subunit 1 [K03348]
- ANAPC2 (118896890): anaphase-promoting complex subunit 2 isoform X1 [K03349]
- CDC27 (118886618): cell division cycle protein 27 homolog isoform X1 [K03350]
- ANAPC4 (118895946): anaphase-promoting complex subunit 4 isoform X1 [K03351]
- ANAPC5 (118880174): anaphase-promoting complex subunit 5 isoform X1 [K03352]
- CDC16 (118884348): cell division cycle protein 16 homolog isoform X1 [K03353]
- ANAPC7 (118906809): LOW QUALITY PROTEIN: anaphase-promoting complex subunit 7 [K03354]
- CDC23 (118893418): cell division cycle protein 23 homolog [K03355]
- ANAPC10 (118895660): anaphase-promoting complex subunit 10 isoform X1 [K03357]
- 118900522: anaphase-promoting complex subunit 10-like [K03357]
- ANAPC11 (118887073): anaphase-promoting complex subunit 11 [K03358]
- CDC26 (118896789): anaphase-promoting complex subunit CDC26 isoform X1 [K03359]
- BTRC (118882761): F-box/WD repeat-containing protein 1A isoform X1 [K03362]
- FBXW11 (118892058): F-box/WD repeat-containing protein 11 isoform X1 [K03362]
- CDC20 (118891736): cell division cycle protein 20 homolog [K03363]
- FZR1 (118891908): fizzy-related protein homolog isoform X1 [K03364]
- 118888805: E3 ubiquitin-protein ligase RBX1-like [K03868; EC 2.3.2.32]
- RBX1 (118902305): E3 ubiquitin-protein ligase RBX1 [K03868; EC 2.3.2.32]
- CUL3 (118897849): cullin-3 isoform X1 [K03869]
- CUL2 (118890624): cullin-2 [K03870]
- 118890565: LOW QUALITY PROTEIN: von Hippel-Lindau disease tumor suppressor-like [K03871]
- VHL (118904300): von Hippel-Lindau disease tumor suppressor [K03871]
- ELOC (118883386): elongin-C isoform X1 [K03872]
- 118890613: elongin-C-like [K03872]
- 118880701: elongin-B-like [K03873]
- ELOB (118881244): elongin-B [K03873]
- 118881610: elongin-B-like [K03873]
- SKP2 (118892325): S-phase kinase-associated protein 2 isoform X1 [K03875]
- MAP3K1 (118892091): mitogen-activated protein kinase kinase kinase 1 isoform X1 [K04416; EC 2.7.11.25]
- SIAH1 (118884910): E3 ubiquitin-protein ligase SIAH1 isoform X1 [K04506; EC 2.3.2.27]
- UBE2L3 (118879857): ubiquitin-conjugating enzyme E2 L3 isoform X1 [K04552; EC 2.3.2.23]
- UBE2L6 (118900012): ubiquitin/ISG15-conjugating enzyme E2 L6 isoform X1 [K04553; EC 2.3.2.23]
- UBE2J2 (118904289): ubiquitin-conjugating enzyme E2 J2 isoform X1 [K04554; EC 2.3.2.23]
- UBE2G2 (118894479): ubiquitin-conjugating enzyme E2 G2 isoform X1 [K04555; EC 2.3.2.23]
- PRKN (118904941): E3 ubiquitin-protein ligase parkin isoform X1 [K04556; EC 2.3.2.31]
- UBE2K (118895395): ubiquitin-conjugating enzyme E2 K isoform X1 [K04649; EC 2.3.2.23]
- 118895839: ubiquitin-conjugating enzyme E2 K-like [K04649; EC 2.3.2.23]
- SMURF1 (118880533): E3 ubiquitin-protein ligase SMURF1 isoform X1 [K04678; EC 2.3.2.26]
- SMURF2 (118886505): E3 ubiquitin-protein ligase SMURF2 [K04678; EC 2.3.2.26]
- SOCS1 (118881276): suppressor of cytokine signaling 1 [K04694]
- SOCS3 (118887332): suppressor of cytokine signaling 3 [K04696]
- PIAS1 (118889784): E3 SUMO-protein ligase PIAS1 isoform X1 [K04706; EC 2.3.2.-]
- CBL (118899117): E3 ubiquitin-protein ligase CBL isoform X1 [K04707; EC 2.3.2.27]
- XIAP (118888493): E3 ubiquitin-protein ligase XIAP [K04725; EC 2.3.2.27]
- WWP2 (118885063): NEDD4-like E3 ubiquitin-protein ligase WWP2 [K05630; EC 2.3.2.26]
- ITCH (118880961): E3 ubiquitin-protein ligase Itchy homolog isoform X1 [K05632; EC 2.3.2.26]
- WWP1 (118883325): LOW QUALITY PROTEIN: NEDD4-like E3 ubiquitin-protein ligase WWP1 [K05633; EC 2.3.2.26]
- MDM2 (118901737): E3 ubiquitin-protein ligase Mdm2 isoform X1 [K06643; EC 2.3.2.27]
- UBE2C (118880544): ubiquitin-conjugating enzyme E2 C [K06688; EC 2.3.2.23]
- 118879899: ubiquitin-conjugating enzyme E2 D3-like [K06689; EC 2.3.2.23]
- UBE2D1 (118882587): ubiquitin-conjugating enzyme E2 D1 isoform X1 [K06689; EC 2.3.2.23]
- 118883223: ubiquitin-conjugating enzyme E2 D3-like [K06689; EC 2.3.2.23]
- UBE2D2 (118892211): ubiquitin-conjugating enzyme E2 D2 isoform X1 [K06689; EC 2.3.2.23]
- UBE2D3 (118895998): ubiquitin-conjugating enzyme E2 D3 isoform X1 [K06689; EC 2.3.2.23]
- 118905479: ubiquitin-conjugating enzyme E2 D3-like [K06689; EC 2.3.2.23]
- RHOBTB1 (118882613): rho-related BTB domain-containing protein 1 isoform X1 [K07868]
- RHOBTB2 (118896997): rho-related BTB domain-containing protein 2 [K07868]
- MID1 (118888795): E3 ubiquitin-protein ligase Midline-1 isoform X1 [K08285; EC 2.3.2.27]
- UBC (118879842): polyubiquitin-C [K08770]
- UBB (118886885): polyubiquitin-B [K08770]
- STUB1 (118881159): E3 ubiquitin-protein ligase CHIP [K09561; EC 2.3.2.27]
- PML (118890744): LOW QUALITY PROTEIN: protein PML [K10054; EC 2.3.2.-]
- FBXO2 (118895792): F-box only protein 2 [K10099]
- DDB2 (118899128): DNA damage-binding protein 2 isoform X1 [K10140]
- COP1 (118892836): E3 ubiquitin-protein ligase COP1 isoform X1 [K10143; EC 2.3.2.27]
- RCHY1 (118895540): RING finger and CHY zinc finger domain-containing protein 1 isoform X1 [K10144; EC 2.3.2.27]
- FBXW7 (118895423): F-box/WD repeat-containing protein 7 isoform X1 [K10260]
- FBXW8 (118880384): F-box/WD repeat-containing protein 8 [K10264]
- FBXO4 (118893609): F-box only protein 4 isoform X1 [K10291]
- KLHL13 (118888153): kelch-like protein 13 isoform X1 [K10447]
- KLHL9 (118896743): kelch-like protein 9 [K10447]
- KEAP1 (118892363): kelch-like ECH-associated protein 1 [K10456]
- ERCC8 (118892892): DNA excision repair protein ERCC-8 isoform X1 [K10570]
- DET1 (118890196): DET1 homolog isoform X1 [K10571]
- UBE2A (118888633): ubiquitin-conjugating enzyme E2 A [K10573; EC 2.3.2.23]
- UBE2B (118891977): ubiquitin-conjugating enzyme E2 B isoform X1 [K10574; EC 2.3.2.23]
- UBE2G1 (118887284): ubiquitin-conjugating enzyme E2 G1 isoform X1 [K10575; EC 2.3.2.23]
- UBE2H (118900469): ubiquitin-conjugating enzyme E2 H isoform X1 [K10576; EC 2.3.2.23]
- UBE2I (118881143): SUMO-conjugating enzyme UBC9 [K10577]
- UBE2J1 (118905084): ubiquitin-conjugating enzyme E2 J1 [K10578; EC 2.3.2.23]
- UBE2M (118884952): NEDD8-conjugating enzyme Ubc12 [K10579; EC 2.3.2.34]
- 118895257: ubiquitin-conjugating enzyme E2 N-like isoform X1 [K10580; EC 2.3.2.23]
- UBE2N (118902106): ubiquitin-conjugating enzyme E2 N [K10580; EC 2.3.2.23]
- UBE2O (118887195): (E3-independent) E2 ubiquitin-conjugating enzyme isoform X1 [K10581; EC 2.3.2.24]
- UBE2Q1 (118881933): ubiquitin-conjugating enzyme E2 Q1 [K10582; EC 2.3.2.23]
- UBE2Q2 (118890504): ubiquitin-conjugating enzyme E2 Q2 [K10582; EC 2.3.2.23]
- UBE2QL1 (118892793): ubiquitin-conjugating enzyme E2Q-like protein 1 isoform X1 [K10582; EC 2.3.2.23]
- 118884546: ubiquitin-conjugating enzyme E2 S-like [K10583; EC 2.3.2.23]
- UBE2S (118885297): ubiquitin-conjugating enzyme E2 S [K10583; EC 2.3.2.23]
- UBE2U (118905757): ubiquitin-conjugating enzyme E2 U isoform X1 [K10584; EC 2.3.2.23]
- UBE2Z (118886382): ubiquitin-conjugating enzyme E2 Z [K10585; EC 2.3.2.23]
- BIRC6 (118906413): LOW QUALITY PROTEIN: baculoviral IAP repeat-containing protein 6 [K10586; EC 2.3.2.23]
- UBE3A (118890217): ubiquitin-protein ligase E3A isoform X1 [K10587; EC 2.3.2.26]
- UBE3B (118879812): ubiquitin-protein ligase E3B isoform X1 [K10588; EC 2.3.2.26]
- UBE3C (118901104): ubiquitin-protein ligase E3C isoform X1 [K10589; EC 2.3.2.26]
- TRIP12 (118897859): E3 ubiquitin-protein ligase TRIP12 isoform X1 [K10590; EC 2.3.2.26]
- NEDD4 (118890472): E3 ubiquitin-protein ligase NEDD4 isoform X1 [K10591; EC 2.3.2.26]
- HUWE1 (118888995): E3 ubiquitin-protein ligase HUWE1 isoform X1 [K10592; EC 2.3.2.26]
- UBR5 (118883532): LOW QUALITY PROTEIN: E3 ubiquitin-protein ligase UBR5 [K10593; EC 2.3.2.26]
- HERC1 (118889533): probable E3 ubiquitin-protein ligase HERC1 isoform X1 [K10594; EC 2.3.2.26]
- HERC2 (118897707): E3 ubiquitin-protein ligase HERC2 isoform X1 [K10595; EC 2.3.2.26]
- UBE4A (118899212): ubiquitin conjugation factor E4 A [K10596; EC 2.3.2.27]
- UBE4B (118897792): ubiquitin conjugation factor E4 B isoform X1 [K10597; EC 2.3.2.27]
- PPIL2 (118906976): RING-type E3 ubiquitin-protein ligase PPIL2 [K10598; EC 5.2.1.8]
- PRPF19 (118900026): pre-mRNA-processing factor 19 isoform X1 [K10599; EC 2.3.2.27]
- UBOX5 (118880818): RING finger protein 37 isoform X1 [K10600; EC 2.3.2.27]
- SYVN1 (118898870): E3 ubiquitin-protein ligase synoviolin [K10601; EC 2.3.2.27]
- NHLRC1 (118903098): E3 ubiquitin-protein ligase NHLRC1 [K10602; EC 2.3.2.27]
- AIRE (118894677): autoimmune regulator [K10603]
- MGRN1 (118880865): E3 ubiquitin-protein ligase MGRN1 isoform X1 [K10604; EC 2.3.2.27]
- BRCA1 (118887242): LOW QUALITY PROTEIN: breast cancer type 1 susceptibility protein [K10605; EC 2.3.2.27]
- FANCL (118905844): E3 ubiquitin-protein ligase FANCL isoform X1 [K10606; EC 2.3.2.27]
- TRIM32 (118897008): E3 ubiquitin-protein ligase TRIM32 [K10607; EC 2.3.2.27]
- TRIM37 (118886542): E3 ubiquitin-protein ligase TRIM37 isoform X1 [K10608; EC 2.3.2.27]
- CUL4A (118884227): cullin-4A isoform X1 [K10609]
- CUL4B (118889020): cullin-4B isoform X1 [K10609]
- 118901579: LOW QUALITY PROTEIN: cullin-4A-like [K10609]
- DDB1 (118900060): DNA damage-binding protein 1 [K10610]
- 118894166: RING-box protein 2 [K10611]
- RNF7 (118894791): RING-box protein 2 isoform X1 [K10611]
- CUL5 (118899267): cullin-5 [K10612]
- CUL7 (118904164): cullin-7 isoform X1 [K10613]
- HERC3 (118895594): LOW QUALITY PROTEIN: probable E3 ubiquitin-protein ligase HERC3 [K10614; EC 2.3.2.26]
- HERC4 (118882529): probable E3 ubiquitin-protein ligase HERC4 isoform X1 [K10615; EC 2.3.2.26]
- SAE1 (118885601): SUMO-activating enzyme subunit 1 [K10684; EC 6.2.1.45]
- UBA2 (118885244): SUMO-activating enzyme subunit 2 isoform X1 [K10685; EC 6.2.1.45]
- UBA3 (118903913): NEDD8-activating enzyme E1 catalytic subunit isoform X1 [K10686; EC 6.2.1.64]
- UBE2F (118897893): NEDD8-conjugating enzyme UBE2F isoform X1 [K10687; EC 2.3.2.34]
- UBE2W (118883478): ubiquitin-conjugating enzyme E2 W [K10688; EC 2.3.2.23, 2.3.2.25]
- UBA7 (118904451): ubiquitin-like modifier-activating enzyme 7 isoform X1 [K10698; EC 6.2.1.45]
- UBA6 (118895680): ubiquitin-like modifier-activating enzyme 6 isoform X1 [K10699; EC 6.2.1.45]
- ANAPC13 (118894260): anaphase-promoting complex subunit 13 [K12456]
- NEDD4L (118906929): E3 ubiquitin-protein ligase NEDD4-like isoform X1 [K13305; EC 2.3.2.26]
- BIRC2 (118899241): baculoviral IAP repeat-containing protein 2 [K16060]
- BIRC3 (118899389): baculoviral IAP repeat-containing protein 3 [K16060]
- BIRC7 (118880931): baculoviral IAP repeat-containing protein 7 [K16061]
- PIAS2 (118906678): LOW QUALITY PROTEIN: E3 SUMO-protein ligase PIAS2 [K16063; EC 2.3.2.-]
- PIAS4 (118891950): E3 SUMO-protein ligase PIAS4 isoform X1 [K16065; EC 2.3.2.27]
- 118894388: ubiquitin-conjugating enzyme E2 E2 isoform X1 [K20217; EC 2.3.2.23]
- UBE2E1 (118894589): ubiquitin-conjugating enzyme E2 E1 [K20217; EC 2.3.2.23]
- UBE2E3 (118898190): ubiquitin-conjugating enzyme E2 E3 [K20217; EC 2.3.2.23]
- CBLB (118894212): E3 ubiquitin-protein ligase CBL-B isoform X1 [K22517; EC 2.3.2.27]
- CBLC (118885476): E3 ubiquitin-protein ligase CBL-C isoform X1 [K22518; EC 2.3.2.27]
- ANAPC15 (118898717): anaphase-promoting complex subunit 15 isoform X1 [K25228]
- ANAPC16 (118882745): anaphase-promoting complex subunit 16 [K25229]
- 118897090: anaphase-promoting complex subunit 16-like [K25229]

Name of this pathway: Ubiquitin mediated proteolysis - Balaenoptera musculus (blue whale)
KEGG pathway bmus04120
Class: Genetic Information Processing > Folding, sorting and degradation
